Pathway: Sesquiterpenoid and triterpenoid biosynthesis - Phalaenopsis equestris
KEGG pathway peq00909
Organism: Phalaenopsis equestris (Eukaryotes > Plants > Monocots > Orchid family)
The steps and any description are KEGG's general ones. This genome's genes are matched to them by orthology.
Class: Metabolism > Metabolism of terpenoids and polyketides

Sesquiterpenoids (C15 terpenoids) are a group of terpenoids consisting of three isoprene units. They are derive from farnesyl diphosphate (FPP) and can be cyclized to produce various skeletal structures. Sesquiterpenoid biosynthesis begins with the loss of diphosphate from FPP under the action of sesquiterpene synthesis enzymes, generating an allylic cation that is highly susceptible to intramolecular attacks. Cyclization of the farnesyl cation may take place onto either of the remaining double bonds with the result that 6-, 10-, or 11-membered rings may be formed. Many sesquiterpenoids have been isolated from plants, fungi, marine organisms, and Streptomyces species. This map shows a few examples of acyclic and cyclic sesquiterpenoids.

Reactions
trans,trans-Farnesyl diphosphate => Presqualene diphosphate. 2 trans,trans-Farnesyl diphosphate <=> Diphosphate + Presqualene diphosphate (R00702, EC 2.5.1.21). Catalysed by farnesyl-diphosphate farnesyltransferase: 110018227, 110030022.
Presqualene diphosphate => Squalene. Presqualene diphosphate + NADPH + H+ <=> Diphosphate + Squalene + NADP+ (R02872, EC 2.5.1.21). Catalysed by farnesyl-diphosphate farnesyltransferase: 110018227, 110030022.
Squalene => (S)-2,3-Epoxysqualene. Squalene + Oxygen + [Reduced NADPH---hemoprotein reductase] <=> (S)-2,3-Epoxysqualene + [Oxidized NADPH---hemoprotein reductase] + H2O (R02874, EC 1.14.14.17). Catalysed by squalene monooxygenase: 110023856, 110023857, 110039210.
trans,trans-Farnesyl diphosphate => (-)-Germacrene D. trans,trans-Farnesyl diphosphate <=> (-)-Germacrene D + Diphosphate (R07648, EC 4.2.3.75). Catalysed by (-)-germacrene D synthase: 110023080, 110027151, 110027154, 110036369, 110037117, 110038042.
(2E,6E)-Farnesol => 2-trans,6-trans-Farnesal. (2E,6E)-Farnesol + NAD+ <=> 2-trans,6-trans-Farnesal + NADH + H+ (R10412, EC 1.1.1.354). Catalysed by NAD+-dependent farnesol dehydrogenase: 110027609.
